Regulon: gene25546-v1.0-hybrid targets
Species: Fragaria vesca
Database: PlantRegMap
Method: promoter scan with the factor's binding motif, no further support

Genes with the motif in their promoter (130):
gene00091-v1.0-hybrid, gene00300-v1.0-hybrid, gene01694-v1.0-hybrid, gene01914-v1.0-hybrid, gene01986-v1.0-hybrid, gene02129-v1.0-hybrid, gene02622-v1.0-hybrid, gene02682-v1.0-hybrid, gene03061-v1.0-hybrid, gene03062-v1.0-hybrid, gene03136-v1.0-hybrid, gene03337-v1.0-hybrid, gene03731-v1.0-hybrid, gene03765-v1.0-hybrid, gene03896-v1.0-hybrid, gene04877-v1.0-hybrid, gene04967-v1.0-hybrid, gene04972-v1.0-hybrid, gene05184-v1.0-hybrid, gene05293-v1.0-hybrid, gene05455-v1.0-hybrid, gene05775-v1.0-hybrid, gene06290-v1.0-hybrid, gene06319-v1.0-hybrid, gene06500-v1.0-hybrid,
gene07052-v1.0-hybrid, gene07399-v1.0-hybrid, gene07639-v1.0-hybrid, gene08090-v1.0-hybrid, gene08120-v1.0-hybrid, gene08226-v1.0-hybrid, gene08342-v1.0-hybrid, gene08343-v1.0-hybrid, gene08370-v1.0-hybrid, gene08517-v1.0-hybrid, gene08764-v1.0-hybrid, gene08871-v1.0-hybrid, gene09022-v1.0-hybrid, gene09023-v1.0-hybrid, gene09330-v1.0-hybrid, gene09356-v1.0-hybrid, gene09397-v1.0-hybrid, gene09648-v1.0-hybrid, gene09816-v1.0-hybrid, gene09848-v1.0-hybrid, gene10508-v1.0-hybrid, gene10661-v1.0-hybrid, gene11306-v1.0-hybrid, gene11610-v1.0-hybrid, gene11628-v1.0-hybrid,
gene12195-v1.0-hybrid, gene12311-v1.0-hybrid, gene12376-v1.0-hybrid, gene12400-v1.0-hybrid, gene12781-v1.0-hybrid, gene13004-v1.0-hybrid, gene13048-v1.0-hybrid, gene14014-v1.0-hybrid, gene14470-v1.0-hybrid, gene14800-v1.0-hybrid, gene15292-v1.0-hybrid, gene16163-v1.0-hybrid, gene16406-v1.0-hybrid, gene16587-v1.0-hybrid, gene17320-v1.0-hybrid, gene17427-v1.0-hybrid, gene17671-v1.0-hybrid, gene17729-v1.0-hybrid, gene18079-v1.0-hybrid, gene18231-v1.0-hybrid, gene18320-v1.0-hybrid, gene18417-v1.0-hybrid, gene18462-v1.0-hybrid, gene18463-v1.0-hybrid, gene18786-v1.0-hybrid,
gene19509-v1.0-hybrid, gene20139-v1.0-hybrid, gene20754-v1.0-hybrid, gene20803-v1.0-hybrid, gene21077-v1.0-hybrid, gene21213-v1.0-hybrid, gene21224-v1.0-hybrid, gene21443-v1.0-hybrid, gene21823-v1.0-hybrid, gene22067-v1.0-hybrid, gene22541-v1.0-hybrid, gene22981-v1.0-hybrid, gene23269-v1.0-hybrid, gene24219-v1.0-hybrid, gene25020-v1.0-hybrid, gene25507-v1.0-hybrid, gene25584-v1.0-hybrid, gene26300-v1.0-hybrid, gene26466-v1.0-hybrid, gene26504-v1.0-hybrid, gene26550-v1.0-hybrid, gene26560-v1.0-hybrid, gene26959-v1.0-hybrid, gene27164-v1.0-hybrid, gene27274-v1.0-hybrid,
gene27422-v1.0-hybrid, gene27624-v1.0-hybrid, gene27804-v1.0-hybrid, gene27823-v1.0-hybrid, gene27824-v1.0-hybrid, gene28019-v1.0-hybrid, gene28059-v1.0-hybrid, gene28491-v1.0-hybrid, gene28842-v1.0-hybrid, gene29041-v1.0-hybrid, gene29069-v1.0-hybrid, gene29559-v1.0-hybrid, gene29735-v1.0-hybrid, gene30100-v1.0-hybrid, gene30254-v1.0-hybrid, gene30285-v1.0-hybrid, gene30313-v1.0-hybrid, gene30467-v1.0-hybrid, gene31803-v1.0-hybrid, gene31804-v1.0-hybrid, gene31882-v1.0-hybrid, gene32373-v1.0-hybrid, gene32549-v1.0-hybrid, gene32576-v1.0-hybrid, gene32580-v1.0-hybrid,
gene34238-v1.0-hybrid, gene34397-v1.0-hybrid, gene34444-v1.0-hybrid, gene34945-v1.0-hybrid, gene34980-v1.0-hybrid
